# Fructose and mannose metabolism - Tenacibaculum polynesiense
KEGG pathway tpoy00051
Organism: Tenacibaculum polynesiense (Prokaryotes > Bacteria > Bacteroidota > Tenacibaculum)
Genes are placed on KEGG's reference pathway by orthology. The organism may not use every step.
Only part of this genome's gene assignments is listed here.
Class: Metabolism > Carbohydrate metabolism

## Reactions
* D-Fructose 6-phosphate => D-Fructose 1,6-bisphosphate. ATP + D-Fructose 6-phosphate <=> ADP + D-Fructose 1,6-bisphosphate (R00756, EC 2.7.1.11). Catalysed by 6-phosphofructokinase 1: pfkA (T19A14A_1247).
* D-Fructose 1,6-bisphosphate => D-Fructose 6-phosphate. D-Fructose 1,6-bisphosphate + H2O <=> D-Fructose 6-phosphate + Orthophosphate (R00762, EC 3.1.3.11). Catalysed by fructose-1,6-bisphosphatase I: fbp (T19A14A_0415).
* D-Fructose 1,6-bisphosphate <=> D-Glyceraldehyde 3-phosphate. D-Fructose 1,6-bisphosphate <=> Glycerone phosphate + D-Glyceraldehyde 3-phosphate (R01068, EC 4.1.2.13). Catalysed by fructose-bisphosphate aldolase, class II: fbaA (T19A14A_0865).
* D-Glyceraldehyde 3-phosphate <=> Glycerone phosphate (R01015, EC 5.3.1.1). Catalysed by triosephosphate isomerase (TIM): tpiA (T19A14A_3047).
* D-Fructose 1-phosphate <=> Glycerone phosphate + D-Glyceraldehyde (R02568, EC 4.1.2.13). Catalysed by fructose-bisphosphate aldolase, class II: fbaA.
* D-Allose 6-phosphate <=> D-Allulose 6-phosphate (R09030, EC 5.3.1.6). Catalysed by ribose 5-phosphate isomerase B: ywlF (T19A14A_0097).
